One CAZy family.
Activities in Family: CMP-Kdo: Rhamnosyl β-2,3-Kdo transferase (EC 2.4.99.-);
Mechanism: Retaining

Characterized enzymes:
multimodular glycosyltransferase catalyzing glycan polymerization and chain termination (WbbB), EC 2.4.99.- - Klebsiella pneumoniae AKPRH094188; GenBank CZQ25286.1; UniProt A0A193SHN6
multimodular glycosyltransferase catalyzing glycan polymerization and chain termination, EC 2.4.99.- - Klebsiella terrigena ATCC 33257; GenBank AAQ82931.1; UniProt Q6U8B0; PDB 5FA0, 5FA1, 8CSB, 8CSC, 8CSD, 8CSE, 8CSF

The entry described above is GlycosylTransferase family GT99.